Organism: Chitinophaga cymbidii. Proteins placed by automatic annotation (unreviewed entries).

Other members. Genes: CCY01nite_23450 (A0A512RK91)

Pathway: UDP-alpha-D-xylose biosynthesis (nucleotide-sugar biosynthesis) in Chitinophaga cymbidii.
